Organism: Eucalyptus grandis
Source: MapMan bin assignment (PLAZA 5.0)

Genes assigned to this bin (1):
- LOC104456864 (DNA-directed RNA polymerase III subunit RPC5)

MapMan bin: RNA biosynthesis > RNA polymerase III-dependent transcription > TFIIIf transcription factor heterodimer > small subunit
Identifier: 15.4.6.1
Parent bin: RNA biosynthesis > RNA polymerase III-dependent transcription > TFIIIf transcription factor heterodimer
